Fatty acid beta-oxidation in Lysinibacillus sphaericus

Class: Lipid metabolism. Proteins placed by automatic annotation (unreviewed entries).

Member: 3-hydroxyacyl-CoA dehydrogenase (EC 1.1.1.35). Genes: LS41612_05070 (A0A2S0JX20), fadN (LYSIN_03416, A0A2S5CWC1)
  a (3S)-3-hydroxyacyl-CoA + NAD(+) = a 3-oxoacyl-CoA + NADH + H(+) [RHEA:22432]
Other members. Genes: bphB (LYSIN_03544, A0A2S5CV39)
